Rhodovulum sp. MB263
====================

Carbohydrate-active enzymes of this genome, by CAZy family (locus or protein name [GenBank protein]).
Taxonomy ID: 308754
Lineage: cellular organisms; Bacteria; Pseudomonadati; Pseudomonadota; Alphaproteobacteria; Rhodobacterales; Paracoccaceae; Rhodovulum; unclassified Rhodovulum
Glycoside Hydrolases (GH) in 33 proteins; GlycosylTransferases (GT) in 43 proteins; Carbohydrate Esterases (CE) in 2 proteins; Carbohydrate-Binding Modules (CBM) in 5 proteins

GH1 (1): B5V46_08960 [ARC88738.1]
GH3 (2): B5V46_10385 [ARC88994.1]; B5V46_10855 [ARC89072.1]
GH13 (2): B5V46_08980 [ARC88742.1]; B5V46_15315 [ARC89874.1]
GH15 (1): B5V46_10865 [ARC89074.1]
GH23 (3): B5V46_01190 [ARC87339.1]; B5V46_11810 [ARC89247.1]; B5V46_18840 [ARC90736.1]
GH24 (6): B5V46_00185 (fragment) [ARC87161.1]; B5V46_00140 [ARC87152.1]; B5V46_04140 [ARC87864.1]; B5V46_17285 [ARC90235.1]; B5V46_07810 [ARC88523.1]; B5V46_04260 [ARC87884.1]
GH33 (1): B5V46_14810 [ARC89782.1]
GH77 (1): B5V46_08880 [ARC88724.1]
GH102 (1): B5V46_00340 [ARC87191.1]
GH103 (4): B5V46_01275 [ARC87354.1]; B5V46_10150 [ARC88952.1]; B5V46_03330 [ARC87723.1]; B5V46_04415 [ARC87911.1]
GH108 (1): B5V46_07465 [ARC88465.1]
GH128 (2): B5V46_01740 (fragment) [ARC87438.1]; B5V46_01745 (fragment) [ARC87439.1]
GH144 (1): B5V46_10860 [ARC89073.1]
GH186 (2): B5V46_01760 [ARC87442.1]; B5V46_12850 [ARC89431.1]
GHnc (2): B5V46_02580 [ARC87584.1]; B5V46_11600 [ARC89208.1]
GT2 (8): B5V46_01820 [ARC87453.1]; B5V46_03215 [ARC87701.1]; B5V46_19215 [ARC90814.1]; B5V46_19250 [ARC90821.1]; B5V46_13730 [ARC89586.1]; B5V46_19260 [ARC90823.1]; B5V46_19205 [ARC90812.1]; B5V46_12845 [ARC89430.1]
GT2+GT4+GT4 (1): B5V46_13790 [ARC89597.1]
GT2+GTnc (1): B5V46_02100 [ARC87501.1]
GT4 (5): B5V46_02400 [ARC87554.1]; B5V46_19330 [ARC90836.1]; B5V46_19360 [ARC90842.1]; B5V46_19375 [ARC90844.1]; B5V46_19270 [ARC90825.1]
GT5 (1): B5V46_08870 [ARC88722.1]
GT8 (1): B5V46_09110 [ARC88765.1]
GT14 (1): B5V46_14075 [ARC89649.1]
GT19 (1): B5V46_09575 [ARC88847.1]
GT20 (1): B5V46_16645 [ARC90122.1]
GT26 (1): B5V46_19195 [ARC90810.1]
GT28 (1): B5V46_05725 [ARC88143.1]
GT30 (2): B5V46_01890 [ARC87464.1]; B5V46_08640 [ARC88678.1]
GT35 (1): B5V46_08855 [ARC88719.1]
GT41 (1): B5V46_13645 [ARC90568.1]
GT45 (1): B5V46_04515 [ARC87926.1]
GT51 (4): B5V46_01145 [ARC87331.1]; B5V46_17420 [ARC90259.1]; B5V46_00745 [ARC90397.1]; B5V46_10145 [ARC88951.1]
GT81 (1): B5V46_15310 [ARC89873.1]
GT83 (2): B5V46_04740 (fragment) [ARC87968.1]; B5V46_04745 (fragment) [ARC87969.1]
GT119 (2): B5V46_03845 [ARC87811.1]; B5V46_05730 [ARC88144.1]
GTnc (5): B5V46_02105 [ARC87502.1]; B5V46_02110 [ARC87503.1]; B5V46_19280 [ARC90827.1]; B5V46_12785 [ARC89421.1]; B5V46_10525 [ARC89017.1]
CE4 (1): B5V46_08045 [ARC88565.1]
CE11 (1): B5V46_05675 [ARC88133.1]
CBM48+GH13 (3): B5V46_07295 [ARC88434.1]; B5V46_08875 [ARC88723.1]; B5V46_08860 [ARC88720.1]
CBM50 (1): B5V46_05500 [ARC88099.1]
CBM50+CBM50 (1): B5V46_06115 [ARC88213.1]